Organism: Brassica oleracea var. capitata
Source: Boleracea_capitataCyc enzyme list, placed on PMN pathways by enzyme name (computationally predicted pathway/genome database)

Steps:
1. acrolein + NADPH + H+ <=> allyl alcohol + NADP+ (EC 1.1.1.54)
   enzyme: acrolein aldehyde reductase, encoded by Bol025587, Bol025157, Bol025588, Bol025586, Bol025590, Bol005528, Bol005529
2. acrolein + NADPH + H+ => 1-propanal + NADP+ (EC 1.3.1)
   enzyme: acrolein reductase, encoded by Bol005763
3. H+ + methylglyoxal + NADPH => hydroxyacetone + NADP+ (EC 1.1.1.21)
   enzyme: methylglyoxal reductase, encoded by Bol025587, Bol040329, Bol025157, Bol025588, Bol025585, Bol025584, Bol025586, Bol025590, Bol005528, Bol005529
4. (Z)-3-hexanal + NADPH + H+ => (Z)-hex-3-en-ol + NADP+ (EC 1.1.1)
   enzyme: cis-3-hexenal reducatase, encoded by Bol040329
5. (E)-2-hexenal + NADPH + H+ => (E)-2-hexenol + NADP+ (EC 1.1.1.2)
   enzyme: trans-2-hexenal reductase, encoded by Bol025587, Bol040329, Bol025157, Bol025588, Bol025586, Bol025590, Bol005528, Bol005529
6. (E)-2-pentenal + NADPH + H+ => (E)-2-pentenol + NADP+ (EC 1.1.1)
   enzyme: trans-2-pentenal reductase, encoded by Bol025587, Bol040329, Bol025157, Bol025588, Bol025586, Bol025590, Bol005528, Bol005529
7. trans-4-hexen-3-one + NADPH + H+ => hexan-3-one + NADP+ (EC 1.3.1)
   enzyme: trans-4-hexen-3-one reductase, encoded by Bol005763
8. pent-1-en-3-one + NADPH + H+ => 1-pentan-3-one + NADP+ (EC 1.3.1)
   enzyme: 1-penten-3-one reductase, encoded by Bol005763
9. but-1-en-3-one + NADPH + H+ => butan-2-one + NADP+ (EC 1.3.1)
   enzyme: but-1-en-3-one reductase, encoded by Bol005763
10. (Z)-but-2-enal + NADPH + H+ => 1-butanal + NADP+ (EC 1.3.1)
   enzyme: crotonaldehyde redutase, encoded by Bol005763

Genes (11): Bol025587, Bol025157, Bol025588, Bol025586, Bol025590, Bol005528, Bol005529, Bol005763, Bol040329, Bol025585, Bol025584

The pathway described above is: detoxification of reactive carbonyls in chloroplasts

Identifier: PWY-6786
Synonyms: detoxification of small reactive electrophile species in chloroplasts
Pathway class: Metabolic Clusters; Detoxification
Linked pathways: (Z)-3-hexanal -> lipid peroxidation; (E)-2-pentenal -> lipid peroxidation; pent-1-en-3-one -> lipid peroxidation; (E)-2-hexenal -> lipd peroxidation; trans-4-hexen-3-one -> lipid peroxidation; but-1-en-3-one -> lipid peroxidation; (Z)-but-2-enal -> lipid peroxidation; acrolein -> lipid peroxidation
Evidence in the reference record: author statement, experimental
References: PMID 21169366, 19616008

Summary (from the reference record of this pathway):
General Background Oxidative stress in plants often occurs in response to biotic and abiotic stresses. The reactive oxygen species that form under oxidative stress can damage numerous biomolecules, including proteins and lipids. The chloroplast, an organelle often subject to oxidative stress, contains a high proportion of linolenic and linoleic acids in its membrane. When these prevalent fatty acids undergo lipid peroxidation, a variety of short-chain carbonyls may be formed. A subset of these, α,β-unsaturated carbonyls, such as acrolein are known to cause damage to cells and tissues. In chloroplasts, this damage can threaten to disrupt to vital process of photosynthesis [PMID 18538576, 19578873, 12694595]. Therefore, several mechnisms for detoxifying these reactive carbonyl compounds are present in chloroplasts [PMID 21169366]. Glutathione-S-transferase (GST)-based modification of toxic compounds is one robust system that is supported by high levels of glutathione in the chloroplast. But, there is evidence that compounds such as acrolein reduce the rate of photosynthesis when glutathione needed for detoxification in not available to allow the function of several Calvin cycle enzymes [PMID 19578873]. The NADPH-dependent set of reactions depicted in this metabolic cluster provide another means for reducing the toxicity of reactive eletrophilic carbonyl compounds in the chloroplast [PMID 21169366, 19616008]. Similar pathways for detoxification are likely to exist in the mitochondria and cytosol, but, they will be carried out by a set of related enzymes present in those compartments [PMID 21169366]. About This Pathway Two different type of enzymatic activities that can be used to minimize the threat posed by reactive carbonyl compounds are shown in this metabolic cluster. AOR acts to reduce the the unsaturated bond on α,β-unsaturated carbonyls, leading to the production of saturated ketones and aldehydes. Although the action of this enzyme is important, it cannot detoxify the whole assortment of reactive carbonyl compounds on its own. First, it does not show strong activity against α,β-unsaturated carbonyls that have more than 5 carbons. Second, the saturated aldehydes produced by AOR can also be dangerous to the plant. Therefore, additional enzymes with over-lapping substrate specificities, namely, a chloroplastic aldo-keto reductase and chloroplastic aldehyde reductase contribute to the protection of this organelle by reducing the carbonyl groups on toxic compounds to yield the corresponding alcohols [PMID 21169366, 19616008].
